# Tp3g10470 targets

Organism: Thellungiella parvula
Source: PlantRegMap
Method: promoter scan with the factor's binding motif, no further support

Genes with the motif in their promoter (82):
Tp3g18810, Tp3g00960, Tp6g34960, Tp7g20980, Tp3g03170, Tp1g19110, Tp5g09920, Tp6g25480, Tp6g06950, Tp4g25250, Tp5g26870, Tp7g07280, Tp3g02120, Tp1g16780, Tp6g19840, Tp3g18800, Tp7g15810, Tp6g13280, Tp4g01650, Tp3g01070, Tp6g31310, Tp5g30160, Tp1g32930, Tp6g17050, Tp7g01920,
Tp3g14950, Tp2g19240, Tp6g02420, Tp5g11790, Tp6g37600, Tp5g32660, Tp5g33470, Tp6g08980, Tp5g15980, Tp6g28080, Tp6g36730, Tp6g16170, Tp2g13700, Tp1g26110, Tp7g20130, Tp3g22860, Tp2g06030, Tp1g27470, Tp1g19580, Tp3g32220, Tp5g27240, Tp5g35160, Tp6g35710, Tp2g20810, Tp6g05870,
Tp6g18280, Tp6g35690, Tp1g20990, Tp7g31900, Tp1g29750, Tp3g10360, Tp2g27800, Tp6g29460, Tp1g21870, Tp3g21150, Tp6g34870, Tp2g22170, Tp1g26350, Tp6g28070, Tp4g24050, Tp1g34360, Tp3g29760, Tp5g29300, Tp1g16300, Tp7g17660, Tp3g20140, Tp5g00210, Tp6g13590, Tp4g24890, Tp6g05700,
Tp4g29660, Tp1g11130, Tp6g24460, Tp2g15870, Tp7g33510, Tp6g07410, Tp6g32270
